Gut microbiome atlas model msp_0267: Arginine and proline metabolism
Organism: unclassified Bacteroides (metagenomic species pangenome msp_0267)
20 reactions.
The model file names no subsystems; reactions are grouped by the subsystem or pathway that their identifiers have in BiGG, VMH, KEGG or MetaCyc, so a group may be only a fragment of its pathway.

- L-Arginine + H+ → CO2 + Agmatine in the cytosol. L-Arginine carboxy-lyase (EC 4.1.1.19), no gene assigned.
- H2O + Agmatine → Urea + Putrescine in the cytosol. Agmatine amidinohydrolase (EC 3.5.3.11), no gene assigned.
- Acetyl-CoA + Putrescine → CoA + H+ + N-Acetylputrescine in the cytosol. Acetyl-CoA:alkane-alpha,omega-diamine N-acetyltransferase (EC 2.3.1.57), no gene assigned.
- H2O + Agmatine → NH3 + N-Carbamoylputrescine in the cytosol. Agmatine iminohydrolase (EC 3.5.3.12), no gene assigned.
- H2O + 2 H+ + N-Carbamoylputrescine → CO2 + NH3 + Putrescine in the cytosol. N-Carbamoylputrescine amidohydrolase (EC 3.5.1.53), no gene assigned.
- H2O + N-Acetylornithine → Acetate + Ornithine in the cytosol. N2-Acetyl-L-ornithine amidohydrolase (EC 3.5.1.14, 3.5.1.16), no gene assigned.
- Ornithine + H+ → CO2 + Putrescine in the cytosol. L-Ornithine carboxy-lyase (EC 4.1.1.17), no gene assigned.
- Ornithine + Carbamoylphosphate → Phosphate + 2 H+ + Citrulline in the cytosol. Carbamoyl-phosphate:L-ornithine carbamoyltransferase (EC 2.1.3.3), no gene assigned.
- NAD + L-Proline ⇌ NADH + H+ + 1-Pyrroline-5-carboxylate in the cytosol. L-Proline:NAD+ 5-oxidoreductase (EC 1.5.1.2), no gene assigned.
- NADP + L-Proline ⇌ NADPH + H+ + 1-Pyrroline-5-carboxylate in the cytosol. L-Proline:NADP+ 5-oxidoreductase (EC 1.5.1.2), no gene assigned.
- H2O + Homocarnosine ⇌ L-Histidine + GABA in the cytosol. alpha-Aminobutyryl histidine hydrolase (EC 3.4.13.3), no gene assigned.
- 2-Oxoglutarate + N-Acetylornithine ⇌ L-Glutamate + 2-Acetamido-5-oxopentanoate in the cytosol. N2-Acetyl-L-ornithine:2-oxoglutarate aminotransferase (EC 2.6.1.11), no gene assigned.
- ATP + L-Glutamate + H+ ⇌ ADP + L-Glutamyl 5-phosphate in the cytosol. ATP:L-glutamate 5-phosphotransferase (EC 2.7.2.11), no gene assigned.
- NADP + Phosphate + L-Glutamate5-semialdehyde ⇌ NADPH + L-Glutamyl 5-phosphate in the cytosol. L-Glutamate-5-semialdehyde:NADP+ 5-oxidoreductase (phosphorylationg) (EC 1.2.1.41), no gene assigned.
- NADP + Phosphate + 2-Acetamido-5-oxopentanoate ⇌ NADPH + n-acetylglutamyl-phosphate in the cytosol. N-Acetyl-L-glutamate-5-semialdehyde:NADP+ 5-oxidoreductase (EC 1.2.1.38), no gene assigned.
- ATP + H+ + N-Acetyl-L-glutamate ⇌ ADP + n-acetylglutamyl-phosphate in the cytosol. ATP:N-acetyl-L-glutamate 5-phosphotransferase (EC 2.7.2.8), no gene assigned.
- H2O + 4-Guanidinobutanamide → NH3 + 4-Guanidinobutanoate in the cytosol. 4-Guanidinobutanamide amidohydrolase (EC 3.5.1.4), no gene assigned.
- NAD + trans-4-Hydroxy-L-proline ⇌ NADH + H+ + 3-Hydroxy-L-1-pyrroline-5-carboxylate in the cytosol. trans-4-Hydroxy-L-proline:NAD+ 5-oxidoreductase (EC 1.5.1.2, 1.5.1.12), no gene assigned.
- NADP + trans-4-Hydroxy-L-proline ⇌ NADPH + H+ + 3-Hydroxy-L-1-pyrroline-5-carboxylate in the cytosol. trans-4-Hydroxy-L-proline:NADP+ 5-oxidoreductase (EC 1.5.1.2, 1.5.1.12), no gene assigned.
- Carbamoylphosphate + N2-Succinyl-L-ornithine ⇌ Phosphate + N-Succinyl-L-citrulline in the cytosol. carbamoyl-phosphate:N2-succinyl-L-ornithine carbamoyltransferase (EC 2.1.3.11), no gene assigned.